L-methionine biosynthesis via de novo pathway in Leeuwenhoekiella nanhaiensis

Class: Amino-acid biosynthesis. Proteins placed by automatic annotation (unreviewed entries).

Sub-pathway: L-homocysteine from O-succinyl-L-homoserine
Step 1 of 1. Genes: metZ (CJ305_08480, A0A2G1VU67)
  O-succinyl-L-homoserine + hydrogen sulfide = L-homocysteine + succinate [RHEA:27826]

Sub-pathway: L-homoserine from L-aspartate
Step 1 of 3: aspartate kinase (EC 2.7.2.4). Genes: CJ305_01430 (A0A2G1VVY0), CJ305_01615 (A0A2G1VVZ8)
  L-aspartate + ATP = 4-phospho-L-aspartate + ADP [RHEA:23776]
Step 1 of 3: aspartate kinase (EC 2.7.2.4); homoserine dehydrogenase (EC 1.1.1.3). Genes: CJ305_08470 (A0A2G1VT75), CJ305_05805 (A0A2G1VVI2)
  L-aspartate + ATP = 4-phospho-L-aspartate + ADP [RHEA:23776]
  L-homoserine + NAD(+) = L-aspartate 4-semialdehyde + NADH + H(+) [RHEA:15757]
  L-homoserine + NADP(+) = L-aspartate 4-semialdehyde + NADPH + H(+) [RHEA:15761]
Step 2 of 3: aspartate-semialdehyde dehydrogenase (EC 1.2.1.11). Genes: asd (CJ305_00280, A0A2G1VVB0)
  L-aspartate 4-semialdehyde + phosphate + NADP(+) = 4-phospho-L-aspartate + NADPH + H(+) [RHEA:24284]

Sub-pathway: L-methionine from L-homocysteine (MetH route)
Step 1 of 1: methionine synthase (EC 2.1.1.13). Genes: CJ305_08550 (A0A2G1VTC7)
  (6S)-5-methyl-5,6,7,8-tetrahydrofolate + L-homocysteine = (6S)-5,6,7,8-tetrahydrofolate + L-methionine [RHEA:11172]
